# O-Antigen nucleotide sugar biosynthesis - Archangium gephyra
KEGG pathway age00541
Organism: Archangium gephyra (Prokaryotes > Bacteria > Myxococcota > Archangium)
Projected from a reference pathway through KEGG orthologs, so not all of it need apply to this organism.
Class: Metabolism > Glycan biosynthesis and metabolism

CMP-KDO biosynthesis, ribulose-5P => CMP-KDO (module M00063, complete in this genome):
1. D-Ribulose 5-phosphate <=> D-Arabinose 5-phosphate. D-Arabinose 5-phosphate <=> D-Ribulose 5-phosphate (R01530, EC 5.3.1.13). Catalysed by arabinose-5-phosphate isomerase: AA314_08571.
2. D-Arabinose 5-phosphate => 3-Deoxy-D-manno-octulosonate 8-phosphate. 3-Deoxy-D-manno-octulosonate 8-phosphate + Orthophosphate <=> Phosphoenolpyruvate + D-Arabinose 5-phosphate + H2O (R03254, EC 2.5.1.55). Catalysed by 2-dehydro-3-deoxyphosphooctonate aldolase (KDO 8-P synthase): AA314_02280.
3. 3-Deoxy-D-manno-octulosonate 8-phosphate => 3-Deoxy-D-manno-octulosonate. 3-Deoxy-D-manno-octulosonate 8-phosphate + H2O <=> 3-Deoxy-D-manno-octulosonate + Orthophosphate (R03350, EC 3.1.3.45). Catalysed by 3-deoxy-D-manno-octulosonate 8-phosphate phosphatase (KDO 8-P phosphatase): AA314_01181, AA314_02279.
4. 3-Deoxy-D-manno-octulosonate => CMP-3-deoxy-D-manno-octulosonate. CTP + 3-Deoxy-D-manno-octulosonate <=> Diphosphate + CMP-3-deoxy-D-manno-octulosonate (R03351, EC 2.7.7.38). Catalysed by 3-deoxy-manno-octulosonate cytidylyltransferase (CMP-KDO synthetase): AA314_02284.

dTDP-L-Rha biosynthesis, Glc-1P => dTDP-L-Rha (module M00793, complete in this genome):
1. D-Glucose 1-phosphate => dTDP-glucose. dTTP + D-Glucose 1-phosphate <=> Diphosphate + dTDP-glucose (R02328, EC 2.7.7.24). Catalysed by glucose-1-phosphate thymidylyltransferase: AA314_04352.
2. dTDP-glucose => dTDP-4-oxo-6-deoxy-D-glucose. dTDP-glucose <=> dTDP-4-oxo-6-deoxy-D-glucose + H2O (R06513, EC 4.2.1.46). Catalysed by dTDP-glucose 4,6-dehydratase: AA314_04350, AA314_05002.
3. dTDP-4-oxo-6-deoxy-D-glucose <=> dTDP-4-dehydro-beta-L-rhamnose (R06514, EC 5.1.3.13). Catalysed by dTDP-4-dehydrorhamnose 3,5-epimerase: AA314_04353.
4. dTDP-4-dehydro-beta-L-rhamnose => dTDP-L-rhamnose. dTDP-L-rhamnose + NADP+ <=> dTDP-4-dehydro-beta-L-rhamnose + NADPH + H+ (R02777, EC 1.1.1.133). Catalysed by dTDP-4-dehydrorhamnose reductase: AA314_04351.

Further reactions:
  UDP-glucose => UDP-glucuronate. UDP-glucose + H2O + 2 NAD+ <=> UDP-glucuronate + 2 NADH + 2 H+ (R00286, EC 1.1.1.22). Catalysed by UDPglucose 6-dehydrogenase: AA314_02139.
  D-glycero-beta-D-manno-Heptose 7-phosphate => D-glycero-beta-D-manno-Heptose 1,7-bisphosphate. ATP + D-glycero-beta-D-manno-Heptose 7-phosphate <=> ADP + D-glycero-beta-D-manno-Heptose 1,7-bisphosphate (R05646, EC 2.7.1.167). Catalysed by D-glycero-beta-D-manno-heptose-7-phosphate kinase: AA314_04233.
  D-glycero-beta-D-manno-Heptose 1-phosphate => ADP-D-glycero-beta-D-manno-heptose. ATP + D-glycero-beta-D-manno-Heptose 1-phosphate <=> Diphosphate + ADP-D-glycero-beta-D-manno-heptose (R05644, EC 2.7.7.70). Catalysed by D-glycero-beta-D-manno-heptose 1-phosphate adenylyltransferase: AA314_04234.
  UDP-N-acetyl-alpha-D-glucosamine => UDP-N-acetyl-2-amino-2-deoxy-D-glucuronate. UDP-N-acetyl-alpha-D-glucosamine + 2 NAD+ + H2O <=> UDP-N-acetyl-2-amino-2-deoxy-D-glucuronate + 2 NADH + 2 H+ (R00421, EC 1.1.1.136). Catalysed by UDP-N-acetyl-D-glucosamine dehydrogenase: AA314_07057.
  UDP-N-acetyl-alpha-D-glucosamine <=> UDP-N-acetyl-D-mannosamine (R00420, EC 5.1.3.14). Catalysed by UDP-N-acetylglucosamine 2-epimerase (non-hydrolysing): AA314_02285.
  D-Mannose 1-phosphate <=> GDP-mannose. GTP + D-Mannose 1-phosphate <=> Diphosphate + GDP-mannose (R00885, EC 2.7.7.13). Catalysed by mannose-1-phosphate guanylyltransferase: AA314_07912; mannose-1-phosphate guanylyltransferase: AA314_09185.
  N-Acetyl-alpha-D-glucosamine 1-phosphate => UDP-N-acetyl-alpha-D-glucosamine. UTP + N-Acetyl-alpha-D-glucosamine 1-phosphate <=> Diphosphate + UDP-N-acetyl-alpha-D-glucosamine (R00416, EC 2.7.7.23). Catalysed by bifunctional UDP-N-acetylglucosamine pyrophosphorylase / glucosamine-1-phosphate N-acetyltransferase: AA314_02713.

Modules complete in this genome:
  CMP-KDO biosynthesis, ribulose-5P => CMP-KDO (M00063)
  dTDP-L-Rha biosynthesis, Glc-1P => dTDP-L-Rha (M00793)
